Glycerolipid metabolism in Podiceps cristatus

Class: Lipid metabolism. Proteins placed by automatic annotation (unreviewed entries).

Member: diacylglycerol kinase (ATP) (EC 2.7.1.107). Genes: N338_04708 (A0A094KJ63)
  a 1,2-diacyl-sn-glycerol + ATP = a 1,2-diacyl-sn-glycero-3-phosphate + ADP + H(+) [RHEA:10272]
  1,2-di-(9Z-octadecenoyl)-sn-glycerol + ATP = 1,2-di-(9Z-octadecenoyl)-sn-glycero-3-phosphate + ADP + H(+) [RHEA:40327]
Member: diacylglycerol kinase (ATP) (EC 2.7.1.107). Genes: N338_07177 (A0A094KLZ9)
  1,2-di-(9Z-octadecenoyl)-sn-glycerol + ATP = 1,2-di-(9Z-octadecenoyl)-sn-glycero-3-phosphate + ADP + H(+) [RHEA:40327]
  a 1,2-diacyl-sn-glycerol + ATP = a 1,2-diacyl-sn-glycero-3-phosphate + ADP + H(+) [RHEA:10272]
Member: diacylglycerol kinase (ATP) (EC 2.7.1.107). Genes: N338_10468 (A0A094MX92), N338_06723 (A0A094NNA8)
  1,2-di-(9Z-octadecenoyl)-sn-glycerol + ATP = 1,2-di-(9Z-octadecenoyl)-sn-glycero-3-phosphate + ADP + H(+) [RHEA:40327]
  a 1,2-diacyl-sn-glycerol + ATP = a 1,2-diacyl-sn-glycero-3-phosphate + ADP + H(+) [RHEA:10272]
  1-octadecanoyl-2-(5Z,8Z,11Z,14Z-eicosatetraenoyl)-sn-glycerol + ATP = 1-octadecanoyl-2-(5Z,8Z,11Z,14Z-eicosatetraenoyl)-sn-glycero-3-phosphate + ADP + H(+) [RHEA:40323]
Member: diacylglycerol kinase (ATP) (EC 2.7.1.107). Genes: N338_02413 (A0A094KDZ3)
  1,2-di-(9Z-octadecenoyl)-sn-glycerol + ATP = 1,2-di-(9Z-octadecenoyl)-sn-glycero-3-phosphate + ADP + H(+) [RHEA:40327]
  a 1,2-diacyl-sn-glycerol + ATP = a 1,2-diacyl-sn-glycero-3-phosphate + ADP + H(+) [RHEA:10272]
  1-octadecanoyl-2-(5Z,8Z,11Z,14Z-eicosatetraenoyl)-sn-glycerol + ATP = 1-octadecanoyl-2-(5Z,8Z,11Z,14Z-eicosatetraenoyl)-sn-glycero-3-phosphate + ADP + H(+) [RHEA:40323]
  1,2-didecanoyl-sn-glycerol + ATP = 1,2-didecanoyl-sn-glycero-3-phosphate + ADP + H(+) [RHEA:43428]
